Urate degradation in Antarctobacter aquimaris

Class: Purine metabolism. Proteins placed by automatic annotation (unreviewed entries).

Other members. Genes: uao (MAA8898_02277, A0A238KDD6), pucL (MAA8898_03987, A0A238L2I5)
